Maackiain biosynthesis

Organism: Ficus carica
Source: Plant Reactome R-FCR-1119395

Inferred computationally, by protein orthology, from the curated rice pathway; names of forms and residue numbers follow that pathway's proteins.

Parent pathway: Secondary metabolism

Steps:

Reaction 1: 2'-hydroxypseudobaptigenin+NADPH->(-)-sophorol+NADP+
Equation: 2'-hydroxypseudobaptigenin + NADPH → (-)-sophorol + NADP+
Compartment: cytosol
Catalysed by: 2'-hydroxyisoflavone reductase, 2'-hydroxyisoflavone reductase activity (EC 1.3.1.45)
Where:
  2'-hydroxyisoflavone reductase = any of Homologues of isoflavone reductase homolog IRL (LOC_OS01G01650.1), Homologues of isoflavone reductase (LOC_OS01G01660.1)
  Homologues of isoflavone reductase homolog IRL (LOC_OS01G01650.1) = any of FCD_00008719, FCD_00008718, FCD_00025290, FCD_00008717, FCD_00013091, FCD_00008905, FCD_00025288
  Homologues of isoflavone reductase (LOC_OS01G01660.1) = any of FCD_00008719, FCD_00008718, FCD_00025290, FCD_00008717, FCD_00013091, FCD_00008905, FCD_00025289, FCD_00025288

Participating genes (8): FCD_00008717, FCD_00008718, FCD_00008719, FCD_00008905, FCD_00013091, FCD_00025288, FCD_00025289, FCD_00025290